Ligases: forming phosphoric ester bonds (EC 6.5) in the metabolic network rhea_METJA of Methanocaldococcus jannaschii (strain ATCC 43067 / DSM 2661 / JAL-1 / JCM 10045 / NBRC 100440) (Methanococcus jannaschii)

- RNA 3'-terminal-phosphate cyclase (ATP): a 3'-end 3'-phospho-ribonucleotide-RNA + ATP <=> a 3'-end 2',3'-cyclophospho-ribonucleotide-RNA + diphosphate + AMP [generic compartment 1]. Genes: rtcA. EC 6.5.1.4
- 3'-phosphate/5'-hydroxy nucleic acid ligase: a 3'-end 3'-phospho-ribonucleotide-RNA + a 5'-end dephospho-ribonucleoside-RNA + GTP <=> GMP + diphosphate + a ribonucleotidyl-ribonucleotide-RNA [generic compartment 1]. Genes: MJ_RS03590. EC 6.5.1.8
- 3'-phosphate/5'-hydroxy nucleic acid ligase: a 3'-end 2',3'-cyclophospho-ribonucleotide-RNA + a 5'-end dephospho-ribonucleoside-RNA + GTP + H2O <=> GMP + diphosphate + a ribonucleotidyl-ribonucleotide-RNA [generic compartment 1]. Genes: MJ_RS03590. EC 6.5.1.8
